L-methionine biosynthesis via de novo pathway in Cohnella thailandensis

Class: Amino-acid biosynthesis. Proteins placed by automatic annotation (unreviewed entries).

Sub-pathway: L-homoserine from L-aspartate
Step 1 of 3: aspartate kinase (EC 2.7.2.4). Genes: dapG (H7B67_14535, A0A841SSK5), H7B67_15590 (A0A841SWE0)
  L-aspartate + ATP = 4-phospho-L-aspartate + ADP [RHEA:23776]
Step 3 of 3: homoserine dehydrogenase (EC 1.1.1.3). Genes: H7B67_07425 (A0A841SV47)
  L-homoserine + NADP(+) = L-aspartate 4-semialdehyde + NADPH + H(+) [RHEA:15761]

Sub-pathway: L-methionine from L-homocysteine (MetE route)
Step 1 of 1: 5-methyltetrahydropteroyltriglutamate--homocysteine S-methyltransferase (EC 2.1.1.14). Genes: metE (H7B67_06110, A0A841SSV5)
  5-methyltetrahydropteroyltri-L-glutamate + L-homocysteine = tetrahydropteroyltri-L-glutamate + L-methionine [RHEA:21196]

Sub-pathway: L-methionine from L-homocysteine (MetH route)
Step 1 of 1: methionine synthase (EC 2.1.1.13). Genes: metH (H7B67_29780, A0A841T3Z5)
  (6S)-5-methyl-5,6,7,8-tetrahydrofolate + L-homocysteine = (6S)-5,6,7,8-tetrahydrofolate + L-methionine [RHEA:11172]

Sub-pathway: O-acetyl-L-homoserine from L-homoserine
Step 1 of 1: homoserine O-acetyltransferase (EC 2.3.1.31). Genes: metA (H7B67_06390, A0A841SY96)
  L-homoserine + acetyl-CoA = O-acetyl-L-homoserine + CoA [RHEA:13701]
